Organism: Atta cephalotes. Proteins placed by automatic annotation (unreviewed entries).

Member: aldose 1-epimerase (EC 5.1.3.3). Genes: 105621133 (A0A158NKD6), 105621183 (A0A158NKI4)
  alpha-D-glucose = beta-D-glucose [RHEA:10264]
  alpha-D-galactose = beta-D-galactose [RHEA:28675]
Member: UDP-glucose--hexose-1-phosphate uridylyltransferase (EC 2.7.7.12). Genes: 105620706 (A0A158NJ77)
  alpha-D-galactose 1-phosphate + UDP-alpha-D-glucose = alpha-D-glucose 1-phosphate + UDP-alpha-D-galactose [RHEA:13989]
Member: UDP-glucose 4-epimerase (EC 5.1.3.2); UDP-N-acetylglucosamine 4-epimerase (EC 5.1.3.7). Genes: 105619916 (A0A158NH12), 105625861 (A0A158NYF3)
  UDP-alpha-D-glucose = UDP-alpha-D-galactose [RHEA:22168]
  UDP-N-acetyl-alpha-D-glucosamine = UDP-N-acetyl-alpha-D-galactosamine [RHEA:20517]
Member: aldose 1-epimerase (EC 5.1.3.3). Genes: 105621662 (A0A158NLW2), 105623228 (A0A158NR61)
  alpha-D-galactose = beta-D-galactose [RHEA:28675]

Pathway: galactose metabolism (carbohydrate metabolism) in Atta cephalotes.
